Circadian rhythm - fly - Hyla sarda (Sardinian treefrog)
KEGG pathway hsq04711
Organism: Hyla sarda (Sardinian treefrog) (Eukaryotes > Animals > Amphibians > Anura)
The steps and any description are KEGG's general ones. This genome's genes are matched to them by orthology.
Only part of this genome's gene assignments is listed here.
Class: Organismal Systems > Environmental adaptation

[Genes]
  BMAL1 (130277340): aryl hydrocarbon receptor nuclear translocator-like protein 1 [K02296]
  ATXN2L (130284275): ataxin-2 [K23625]
  ATXN2 (130285041): ataxin-2 [K23625]
  LSM12 (130296508): protein LSM12 [K23643]
